EMBL GEMs Devosia enhydra ATCC 23634: Nucleotides and nucleic acids
Organism: Devosia enhydra ATCC 23634
6 reactions and 5 genes.
The model file names no subsystems; reactions are grouped by the subsystem or pathway that their identifiers have in BiGG, VMH, KEGG or MetaCyc, so a group may be only a fragment of its pathway.

1. 3  nucleotidase  3  AMP (3NUCLE1), EC 3.1.3.6
   H2O + 3'-AMP => Adenosine + Phosphate  (cytosol)
   Genes: WP_072339488.1

2. 3  nucleotidase  3  UMP (3NUCLE2), EC 3.1.3.6
   H2O + 3'-UMP => Phosphate + Uridine  (cytosol)
   Genes: WP_072339488.1

3. 3  nucleotidase  3  cMP (3NUCLE3), EC 3.1.3.6
   H2O + 3'-cmp => Cytidine + Phosphate  (cytosol)
   Genes: WP_072339488.1

4. 3  nucleotidase  guanosine 3  phosphate (3NUCLE4), EC 3.1.3.6
   H2O + 3'-GMP => Guanosine + Phosphate  (cytosol)
   Genes: WP_072339488.1

5. Phosphoribosylformylglycinamidine synthase (PRFGS_1), EC 6.3.5.3
   ATP + N2-Formyl-N1-(5-phospho-D-ribosyl)glycinamide + L-Glutamine + H2O => ADP + 2-(Formamido)-N1-(5-phospho-D-ribosyl)acetamidine + L-Glutamate + 2 H+ + Phosphate  (cytosol)
   Genes: WP_072338583.1 and WP_072338586.1 and WP_072338588.1

6. Uricase (URIC), EC 1.7.3.3
   2 H2O + O2 + Urate => Allantoin + CO2 + Hydrogen peroxide  (cytosol)
   Genes: WP_072340391.1